Pathway: Cobalamin transport and metabolism - Cylindrospermopsis raciborskii
KEGG pathway crk04980
Organism: Cylindrospermopsis raciborskii (Prokaryotes > Bacteria > Cyanobacteriota > Cylindrospermopsis)
Genes are placed on KEGG's reference pathway by orthology. The organism may not use every step.
Class: Organismal Systems > Digestive system

## Interactions and regulation (reference wiring, genes placed by orthology)
  L3I90_13995 [MMAB] activates Cob(II)alamin by binding.

## Genes
  L3I90_13995: P-loop NTPase family protein [K00798; EC 2.5.1.17]
  metH (L3I90_13180): methionine synthase [K00548; EC 2.1.1.13]
